Aminoacyl-tRNA biosynthesis - Mycovorax composti
KEGG pathway cbam00970
Organism: Mycovorax composti (Prokaryotes > Bacteria > Bacteroidota > Mycovorax)
Projected from a reference pathway through KEGG orthologs, so not all of it need apply to this organism.
Only part of this genome's gene assignments is listed here.
Class: Genetic Information Processing > Translation

[Reactions]
* L-Tyrosine => L-Tyrosyl-tRNA(Tyr). ATP + L-Tyrosine + tRNA(Tyr) <=> AMP + Diphosphate + L-Tyrosyl-tRNA(Tyr) (R02918, EC 6.1.1.1). Catalysed by tyrosyl-tRNA synthetase: tyrS (PIECOFPK_01082).
* L-Arginine => L-Arginyl-tRNA(Arg). ATP + L-Arginine + tRNA(Arg) <=> AMP + Diphosphate + L-Arginyl-tRNA(Arg) (R03646, EC 6.1.1.19). Catalysed by arginyl-tRNA synthetase: argS (PIECOFPK_02198).
* L-Asparagine => L-Asparaginyl-tRNA(Asn). ATP + L-Asparagine + tRNA(Asn) <=> AMP + Diphosphate + L-Asparaginyl-tRNA(Asn) (R03648, EC 6.1.1.22). Catalysed by asparaginyl-tRNA synthetase: asnS (PIECOFPK_00533).
* L-Asparaginyl-tRNA(Asn) => L-Aspartyl-tRNA(Asn). L-Asparaginyl-tRNA(Asn) + L-Glutamate + Orthophosphate + ADP <=> L-Aspartyl-tRNA(Asn) + L-Glutamine + ATP + H2O (R04212, EC 6.3.5.6). Catalysed by aspartyl-tRNA(Asn)/glutamyl-tRNA(Gln) amidotransferase subunit A: gatA (PIECOFPK_00200); aspartyl-tRNA(Asn)/glutamyl-tRNA(Gln) amidotransferase subunit B: gatB (PIECOFPK_00466); aspartyl-tRNA(Asn)/glutamyl-tRNA(Gln) amidotransferase subunit C: gatC (PIECOFPK_02673).
* L-Cysteine => L-Cysteinyl-tRNA(Cys). ATP + L-Cysteine + tRNA(Cys) <=> AMP + Diphosphate + L-Cysteinyl-tRNA(Cys) (R03650, EC 6.1.1.16). Catalysed by cysteinyl-tRNA synthetase: cysS (PIECOFPK_00754).
* L-Glutamine => Glutaminyl-tRNA. ATP + L-Glutamine + tRNA(Gln) <=> AMP + Diphosphate + Glutaminyl-tRNA (R03652, EC 6.1.1.18). Catalysed by glutaminyl-tRNA synthetase: glnS (PIECOFPK_01205).
* Glutaminyl-tRNA => L-Glutamyl-tRNA(Gln). Glutaminyl-tRNA + L-Glutamate + Orthophosphate + ADP <=> L-Glutamyl-tRNA(Gln) + L-Glutamine + ATP + H2O (R03905, EC 6.3.5.7). Catalysed by aspartyl-tRNA(Asn)/glutamyl-tRNA(Gln) amidotransferase subunit A: gatA; aspartyl-tRNA(Asn)/glutamyl-tRNA(Gln) amidotransferase subunit B: gatB; aspartyl-tRNA(Asn)/glutamyl-tRNA(Gln) amidotransferase subunit C: gatC.
* Glycine => Glycyl-tRNA(Gly). ATP + Glycine + tRNA(Gly) <=> AMP + Diphosphate + Glycyl-tRNA(Gly) (R03654, EC 6.1.1.14). Catalysed by glycyl-tRNA synthetase: glyQS (PIECOFPK_02791).
* L-Isoleucine => L-Isoleucyl-tRNA(Ile). ATP + L-Isoleucine + tRNA(Ile) <=> AMP + Diphosphate + L-Isoleucyl-tRNA(Ile) (R03656, EC 6.1.1.5). Catalysed by isoleucyl-tRNA synthetase: ileS (PIECOFPK_00103).
* L-Leucine => L-Leucyl-tRNA. ATP + L-Leucine + tRNA(Leu) <=> AMP + Diphosphate + L-Leucyl-tRNA (R03657, EC 6.1.1.4). Catalysed by leucyl-tRNA synthetase: leuS (PIECOFPK_00727).
* L-Lysine => L-Lysyl-tRNA. ATP + L-Lysine + tRNA(Lys) <=> AMP + Diphosphate + L-Lysyl-tRNA (R03658, EC 6.1.1.6). Catalysed by lysyl-tRNA synthetase, class II: lysU (PIECOFPK_00538).
* L-Methionine => L-Methionyl-tRNA. ATP + L-Methionine + tRNA(Met) <=> AMP + Diphosphate + L-Methionyl-tRNA (R03659, EC 6.1.1.10). Catalysed by methionyl-tRNA synthetase: metG (PIECOFPK_00260).
* L-Phenylalanine => L-Phenylalanyl-tRNA(Phe). ATP + L-Phenylalanine + tRNA(Phe) <=> AMP + Diphosphate + L-Phenylalanyl-tRNA(Phe) (R03660, EC 6.1.1.20). Catalysed by phenylalanyl-tRNA synthetase alpha chain: pheS (PIECOFPK_00761).
* L-Proline => L-Prolyl-tRNA(Pro). ATP + L-Proline + tRNA(Pro) <=> AMP + Diphosphate + L-Prolyl-tRNA(Pro) (R03661, EC 6.1.1.15). Catalysed by prolyl-tRNA synthetase: proS (PIECOFPK_01015).
* L-Serine => L-Seryl-tRNA(Ser). ATP + L-Serine + tRNA(Ser) <=> AMP + Diphosphate + L-Seryl-tRNA(Ser) (R03662, EC 6.1.1.11). Catalysed by seryl-tRNA synthetase: serS (PIECOFPK_00813).
* L-Threonine => L-Threonyl-tRNA(Thr). ATP + L-Threonine + tRNA(Thr) <=> AMP + Diphosphate + L-Threonyl-tRNA(Thr) (R03663, EC 6.1.1.3). Catalysed by threonyl-tRNA synthetase: thrS (PIECOFPK_00060).
* L-Tryptophan => L-Tryptophanyl-tRNA(Trp). ATP + L-Tryptophan + tRNA(Trp) <=> AMP + Diphosphate + L-Tryptophanyl-tRNA(Trp) (R03664, EC 6.1.1.2). Catalysed by tryptophanyl-tRNA synthetase: trpS (PIECOFPK_02413).
* L-Aspartate => L-Aspartyl-tRNA(Asp). tRNA(Asp) + L-Aspartate + ATP <=> L-Aspartyl-tRNA(Asp) + Diphosphate + AMP (R05577, EC 6.1.1.12). Catalysed by aspartyl-tRNA synthetase: aspS (PIECOFPK_02383).
* L-Serine => L-Seryl-tRNA(Sec). ATP + L-Serine + tRNA(Sec) <=> AMP + Diphosphate + L-Seryl-tRNA(Sec) (R08218, EC 6.1.1.11). Catalysed by seryl-tRNA synthetase: serS.

[Other genes on the map]
* PIECOFPK_00004: tRNA-Ile [K14227]
* PIECOFPK_01247: tRNA-Trp [K14235]
